MapMan bin: RNA processing > organelle machinery > post-transcriptional gene expression regulation > plastidial RNA processing factor (PPR287)
Species: Lotus japonicus
Database: MapMan bin assignment (PLAZA 5.0)
Identifier: 16.11.5.6
Parent bin: RNA processing > organelle machinery > post-transcriptional gene expression regulation

Genes assigned to this bin (1):
- Lj5g0013784
